A KEGG organism pathway
Organism: Remersonia thermophila (Eukaryotes > Fungi > Ascomycetes > Sordariomycetes)
Genes are placed on KEGG's reference pathway by orthology. The organism may not use every step.

[Reaction sequence 1 (genes listed for only part of it)]
Step 1: Propanoyl-CoA <=> Propenoyl-CoA. Reaction R04432 or R12356. No gene is listed for this step.
Step 2: Propenoyl-CoA <=> 3-Hydroxypropionyl-CoA. 3-Hydroxypropionyl-CoA <=> Propenoyl-CoA + H2O (R03045, EC 4.2.1.17, 4.2.1.-). Catalysed by enoyl-CoA hydratase: VTJ83DRAFT_1192 (98121968); multifunctional beta-oxidation protein: VTJ83DRAFT_4181 (98125286).
Step 3: 3-Hydroxypropionyl-CoA <=> 3-Hydroxypropanoate. 3-Hydroxypropanoate + CoA <=> 3-Hydroxypropionyl-CoA + H2O (R03158, EC 3.1.2.4). Catalysed by 3-hydroxyisobutyryl-CoA hydrolase: VTJ83DRAFT_3448 (98124471).
Step 4: 3-Hydroxypropanoate <=> 3-Oxopropanoate. 3-Hydroxypropanoate + NAD+ <=> 3-Oxopropanoate + NADH + H+ (R01608, EC 1.1.1.59). Catalysed by 3-hydroxyisobutyrate/3-hydroxypropionate dehydrogenase: VTJ83DRAFT_4567 (98125714).
Step 5: 3-Oxopropanoate => Acetyl-CoA. 3-Oxopropanoate + CoA + NAD+ <=> Acetyl-CoA + CO2 + NADH + H+ (R00705, EC 1.2.1.18, 1.2.1.27). Catalysed by malonate-semialdehyde dehydrogenase (acetylating) / methylmalonate-semialdehyde dehydrogenase: VTJ83DRAFT_585 (98127139). Alternatively: 3-Oxopropanoate + CoA + NADP+ <=> Acetyl-CoA + CO2 + NADPH + H+ (R00706, EC 1.2.1.18). Catalysed by malonate-semialdehyde dehydrogenase (acetylating) / methylmalonate-semialdehyde dehydrogenase: VTJ83DRAFT_585.

[Further reactions]
- beta-Alanine <=> 3-Oxopropanoate. beta-Alanine + 2-Oxoglutarate <=> 3-Oxopropanoate + L-Glutamate (R00908, EC 2.6.1.19). Catalysed by 4-aminobutyrate aminotransferase / (S)-3-amino-2-methylpropionate transaminase: VTJ83DRAFT_2500 (98123422).
- beta-Alanine => Pantothenate. ATP + (R)-Pantoate + beta-Alanine <=> AMP + Diphosphate + Pantothenate (R02473, EC 6.3.2.1). Catalysed by pantoate--beta-alanine ligase: VTJ83DRAFT_5092 (98126298).
- L-Aspartate => beta-Alanine. L-Aspartate <=> beta-Alanine + CO2 (R00489, EC 4.1.1.15). Catalysed by glutamate decarboxylase: VTJ83DRAFT_1776 (98122616), VTJ83DRAFT_3246 (98124247), VTJ83DRAFT_6855 (98128256).
- 3-Aminopropanal => beta-Alanine. 3-Aminopropanal + NAD+ + H2O <=> beta-Alanine + NADH + H+ (R00904, EC 1.2.1.3). Catalysed by aldehyde dehydrogenase (NAD+): VTJ83DRAFT_1011 (98121768), VTJ83DRAFT_6328 (98127671), VTJ83DRAFT_6996 (98128412).
- 4-Aminobutyraldehyde => 4-Aminobutanoate. 4-Aminobutyraldehyde + NAD+ + H2O <=> 4-Aminobutanoate + NADH + H+ (R02549, EC 1.2.1.3). Catalysed by aldehyde dehydrogenase (NAD+): VTJ83DRAFT_1011, VTJ83DRAFT_6328, VTJ83DRAFT_6996.
- 1,3-Diaminopropane => 3-Aminopropanal. 1,3-Diaminopropane + Oxygen + H2O <=> 3-Aminopropanal + Ammonia + Hydrogen peroxide (R03139, EC 1.4.3.21). Catalysed by primary-amine oxidase: VTJ83DRAFT_3140 (98124130).

The pathway described above: beta-Alanine metabolism - Remersonia thermophila
KEGG pathway rthe00410
Class: Metabolism > Metabolism of other amino acids
